Molybdopterin biosynthesis in Paludibacterium paludis BCRC 80514

Genome GCF_018802605.1 (Betaproteobacteria); 1 of 12 orthologous groups present.

- ThiF, Molybdopterin biosynthesis adenylyltransferase (COG0476; EC 2.7.7.80): JNO50_RS18145 (WP_189532043.1, 259 aa)
  [molybdopterin-synthase sulfur-carrier protein]-C-terminal Gly-Gly + ATP + H(+) = [molybdopterin-synthase sulfur-carrier protein]-C-terminal Gly-Gly-AMP + diphosphate
Not found in this genome: ModA (COG0725), ModB (COG4149), ModC (COG4148), MoaA (COG2896), MoaC (COG0315), MoaE (COG0314), MoaD (COG1977), MobA (COG0746), MobB (COG1763), MoeA (COG0303), MoaB (COG0521)
